Organism: Elaeis guineensis
Source: MapMan bin assignment (PLAZA 5.0)

Genes assigned to this bin (5):
p5.00_sc00013_p0136, p5.00_sc00173_p0014, p5.00_sc00241_p0003, p5.00_sc00241_p0004, p5.00_sc22266_p0001

MapMan bin: Protein homeostasis > ubiquitin-proteasome system > ubiquitin-fold protein conjugation > ubiquitin conjugation (ubiquitylation) > ubiquitin-ligase E3 activities > RING-domain E3 ligase activities > E3 ubiquitin ligase (PIR)
Identifier: 19.2.2.1.4.3.7
Parent bin: Protein homeostasis > ubiquitin-proteasome system > ubiquitin-fold protein conjugation > ubiquitin conjugation (ubiquitylation) > ubiquitin-ligase E3 activities > RING-domain E3 ligase activities
